Pantothenate and CoA biosynthesis - Xylella taiwanensis
KEGG pathway xtw00770
Organism: Xylella taiwanensis (Prokaryotes > Bacteria > other Gammaproteobacteria > Xylella)
Projected from a reference pathway through KEGG orthologs, so not all of it need apply to this organism.
Class: Metabolism > Metabolism of cofactors and vitamins

Coenzyme A biosynthesis, pantothenate => CoA (module M00120, complete in this genome):
1) Pantothenate => D-4'-Phosphopantothenate. ATP + Pantothenate <=> ADP + D-4'-Phosphopantothenate (R03018, EC 2.7.1.33). Catalysed by type III pantothenate kinase: AB672_05550.
2) D-4'-Phosphopantothenate => (R)-4'-Phosphopantothenoyl-L-cysteine. CTP + D-4'-Phosphopantothenate + L-Cysteine <=> CMP + Diphosphate + (R)-4'-Phosphopantothenoyl-L-cysteine (R04231, EC 6.3.2.5). Catalysed by phosphopantothenoylcysteine decarboxylase / phosphopantothenate---cysteine ligase: AB672_00655.
3) (R)-4'-Phosphopantothenoyl-L-cysteine => Pantetheine 4'-phosphate. (R)-4'-Phosphopantothenoyl-L-cysteine <=> Pantetheine 4'-phosphate + CO2 (R03269, EC 4.1.1.36). Catalysed by phosphopantothenoylcysteine decarboxylase / phosphopantothenate---cysteine ligase: AB672_00655.
4) Pantetheine 4'-phosphate <=> Dephospho-CoA. ATP + Pantetheine 4'-phosphate <=> Diphosphate + Dephospho-CoA (R03035, EC 2.7.7.3). Catalysed by pantetheine-phosphate adenylyltransferase: AB672_01600.
5) Dephospho-CoA => CoA. ATP + Dephospho-CoA <=> ADP + CoA (R00130, EC 2.7.1.24). Catalysed by dephospho-CoA kinase: AB672_11745.

Pantothenate biosynthesis, valine/L-aspartate => pantothenate (module M00119, partly present):
1) L-Valine <=> 3-Methyl-2-oxobutanoic acid. L-Valine + 2-Oxoglutarate <=> 3-Methyl-2-oxobutanoic acid + L-Glutamate (R01214, EC 2.6.1.42). Catalysed by branched-chain amino acid aminotransferase: AB672_05220.
2) 3-Methyl-2-oxobutanoic acid => 2-Dehydropantoate. 5,10-Methylenetetrahydrofolate + 3-Methyl-2-oxobutanoic acid + H2O <=> Tetrahydrofolate + 2-Dehydropantoate (R01226, EC 2.1.2.11). Catalysed by 3-methyl-2-oxobutanoate hydroxymethyltransferase: panB (AB672_01055).
3) 2-Dehydropantoate <=> (R)-Pantoate. Reaction R02472. No gene is listed for this step.
4) New starting compound: L-Aspartate => beta-Alanine. L-Aspartate <=> beta-Alanine + CO2 (R00489, EC 4.1.1.11). Catalysed by aspartate 1-decarboxylase: AB672_01065.
5) (R)-Pantoate + beta-Alanine => Pantothenate. ATP + (R)-Pantoate + beta-Alanine <=> AMP + Diphosphate + Pantothenate (R02473, EC 6.3.2.1). Catalysed by pantoate--beta-alanine ligase: AB672_01060.

Further reactions:
* Pantetheine 4'-phosphate <=> Dephospho-CoA. Dephospho-CoA + H2O <=> Pantetheine 4'-phosphate + AMP (R03036, EC 3.6.1.9). Catalysed by nucleoside triphosphate diphosphatase: AB672_00855.
* CoA + Apo-[acyl-carrier protein] => Acyl-carrier protein + Adenosine 3',5'-bisphosphate. CoA + Apo-[acyl-carrier protein] <=> Adenosine 3',5'-bisphosphate + Acyl-carrier protein (R01625, EC 2.7.8.-). Catalysed by 4'-phosphopantetheinyl transferase: AB672_06515.
* Pyruvate => (S)-2-Acetolactate. (S)-2-Acetolactate + CO2 <=> 2 Pyruvate (R00226, EC 2.2.1.6). Catalysed by acetolactate synthase I/II/III large subunit: AB672_05965; acetolactate synthase II small subunit: AB672_05960.
* (S)-2-Acetolactate => (R)-2,3-Dihydroxy-3-methylbutanoate. (R)-2,3-Dihydroxy-3-methylbutanoate + NADP+ <=> (S)-2-Acetolactate + NADPH + H+ (R04439, EC 1.1.1.86). Catalysed by ketol-acid reductoisomerase: AB672_05970.
* (R)-2,3-Dihydroxy-3-methylbutanoate => 3-Methyl-2-oxobutanoic acid. (R)-2,3-Dihydroxy-3-methylbutanoate <=> 3-Methyl-2-oxobutanoic acid + H2O (R04441, EC 4.2.1.9). Catalysed by dihydroxy-acid dehydratase: AB672_00410.
* Pantetheine => Pantetheine 4'-phosphate. ATP + Pantetheine <=> ADP + Pantetheine 4'-phosphate (R02971, EC 2.7.1.33). Catalysed by type III pantothenate kinase: AB672_05550.
* N-((R)-Pantothenoyl)-L-cysteine => (R)-4'-Phosphopantothenoyl-L-cysteine. ATP + N-((R)-Pantothenoyl)-L-cysteine <=> ADP + (R)-4'-Phosphopantothenoyl-L-cysteine (R04391, EC 2.7.1.33). Catalysed by type III pantothenate kinase: AB672_05550.

Modules complete in this genome:
* Valine/isoleucine biosynthesis, pyruvate => valine / 2-oxobutanoate => isoleucine (M00019)
* Coenzyme A biosynthesis, pantothenate => CoA (M00120)
